FAD biosynthesis in Corynebacterium phocae

Class: Cofactor biosynthesis. Proteins placed by automatic annotation (unreviewed entries).

Sub-pathway: FAD from FMN
Step 1 of 1: FAD synthase (EC 2.7.7.2); riboflavin kinase (EC 2.7.1.26). Genes: CPHO_04945 (A0A1L7D2F7)
  FMN + ATP + H(+) = FAD + diphosphate [RHEA:17237]
  riboflavin + ATP = FMN + ADP + H(+) [RHEA:14357]
